Malonyl-CoA biosynthesis in Hymenobacter arizonensis

Class: Lipid metabolism. Proteins placed by automatic annotation (unreviewed entries).

Sub-pathway: malonyl-CoA from acetyl-CoA
Step 1 of 1: biotin carboxylase (EC 6.3.4.14). Genes: SAMN04515668_0447 (A0A1I5TEV4)
  N(6)-biotinyl-L-lysyl-[protein] + hydrogencarbonate + ATP = N(6)-carboxybiotinyl-L-lysyl-[protein] + ADP + phosphate + H(+) [RHEA:13501]
Step 1 of 1: acetyl-CoA carboxytransferase (EC 2.1.3.15). Genes: accA (SAMN04515668_0904, A0A1I5UFV7), accD (SAMN04515668_3764, A0A1I6AJX6)
  N(6)-carboxybiotinyl-L-lysyl-[protein] + acetyl-CoA = N(6)-biotinyl-L-lysyl-[protein] + malonyl-CoA [RHEA:54728]

Not placed at a step:
Other members. Genes: SAMN04515668_0783 (A0A1I5U6F2)
